AGORA2 Lactobacillus vaccinostercus DSM 20634: Inositol phosphate metabolism
Organism: Lactobacillus vaccinostercus DSM 20634
3 reactions and 1 gene.
Reactions are grouped by the subsystem they have in other AGORA2 strains.

1. Myo-Inositol 1-Phosphatase, EC 3.1.3.25
   H2O + 1D-myo-inositol 1-phosphate(2-) => myo-inositol + phosphate  (cytoplasm)
   Genes: FC26_RS02150

2. Myo-Inositol 3-Phosphatase, EC 3.1.3.25
   H2O + 1D-myo-inositol 3-phosphate(2-) => myo-inositol + phosphate  (cytoplasm)
   Genes: FC26_RS02150

3. Myo-Inositol 4-Phosphatase, EC 3.1.3.25
   H2O + 1D-myo-inositol 4-phosphate(2-) => myo-inositol + phosphate  (cytoplasm)
   Genes: FC26_RS02150